Organism: Lolium perenne
Source: MapMan bin assignment (PLAZA 5.0)

Regulation (3):
V3.Lp_chr3_0G24364, V3.Lp_chr3_0G24494, V3.Lp_chr3_0G24496

Transport (3):
V3.Lp_chr2_0G16508, V3.Lp_chr5_0G13566, V3.Lp_scaffold_5733G4

MapMan bin: Nutrient uptake > metal homeostasis > copper
Identifier: 25.4.3
Parent bin: Nutrient uptake > metal homeostasis
Child terms with annotated genes: Nutrient uptake > metal homeostasis > copper > regulation (3); Nutrient uptake > metal homeostasis > copper > uptake transport (3)
